Organism: Spirodela polyrhiza
Source: MapMan bin assignment (MapMan store resource 545)

Genes assigned to this bin (2):
- spipo9g0062100
- spipo11g0030200

MapMan bin: Cell division > meiotic recombination > meiotic crossover > FIGL1-FLIP meiotic crossover regulator complex > ATPase component FIGL1
Identifier: 13.3.5.5.1
Parent bin: Cell division > meiotic recombination > meiotic crossover > FIGL1-FLIP meiotic crossover regulator complex
